Vesicle trafficking > post-Golgi trafficking > vesicle tethering > TRAPP-III-complex-specific components
Trifolium pratense, MapMan bin assignment (PLAZA 5.0)

Identifier: 22.3.4.7
Parent bin: Vesicle trafficking > post-Golgi trafficking > vesicle tethering
Child terms with annotated genes: Vesicle trafficking > post-Golgi trafficking > vesicle tethering > TRAPP-III-complex-specific components > component TRAPPC8/TRS85 (1); Vesicle trafficking > post-Golgi trafficking > vesicle tethering > TRAPP-III-complex-specific components > component TRAPPC11 (1); Vesicle trafficking > post-Golgi trafficking > vesicle tethering > TRAPP-III-complex-specific components > component TRAPPC12 (1)

Vesicle trafficking > post-Golgi trafficking > vesicle tethering > TRAPP-III-complex-specific components > component TRAPPC8/TRS85 (1):
TPR.G31289

Vesicle trafficking > post-Golgi trafficking > vesicle tethering > TRAPP-III-complex-specific components > component TRAPPC11 (1):
- TPR.G27924

Vesicle trafficking > post-Golgi trafficking > vesicle tethering > TRAPP-III-complex-specific components > component TRAPPC12 (1):
- TPR.G22881
